Organism: Mus musculus (translated from human by orthology)

Regulation collected from pathway and interaction resources:
- Foxp3 (Forkhead box protein P3) regulates transcription of [this gene product] [HTRIdb; PMID 20554955]

Target: Depdc1b
Identifier: Q8BH88
Protein name: DEP domain-containing protein 1B